Target: A6IQA5
Organism: Rattus norvegicus (translated from human by orthology)
Evidence: text mining, prediction, high-throughput screens or automatic expansion of pathway diagrams; not curated as such by hand
Identifier: A6IQA5

Text-mined or predicted regulation:
1. A0A8I6G4B8 acts on A6IQA5 [Sparser; PMID 12114024]
2. F7FJ32 acts on A6IQA5 [NetworKIN; PMID 17570479]
3. Ins1 (Insulin-1) acts on A6IQA5 [Sparser; PMID 12114024]
4. Prkca acts on A6IQA5 [NetworKIN; PMID 17570479]
5. Rps6ka3 acts on A6IQA5 [NetworKIN; PMID 17570479]
6. A6K6Z2 induces transcription of A6IQA5 [ExTRI, GEREDB, TFactS, DoRothEA confidence D; PMID 19244250]
7. Myc (Myc proto-oncogene protein) induces transcription of A6IQA5 [GEREDB; PMID 18469521]
8. Nr0b2 (Nuclear receptor subfamily 0 group B member 2) represses transcription of A6IQA5 [GEREDB; PMID 17390079]
9. Transcription factors without a cited paper, each regulates transcription of A6IQA5: A0A8I5ZMQ8, Ets1, Foxp1, Hnf4a, Prdm14 [PAZAR, DoRothEA confidence D]